# Two-component system - Parasphingopyxis sp. CP4
KEGG pathway parp02020
Organism: Parasphingopyxis sp. CP4 (Prokaryotes > Bacteria > Alphaproteobacteria > Parasphingopyxis)
Projected from a reference pathway through KEGG orthologs, so not all of it need apply to this organism.
Class: Environmental Information Processing > Signal transduction

Two-component signal transduction systems enable bacteria to sense, respond, and adapt to changes in their environment or in their intracellular state. Each two-component system consists of a sensor protein-histidine kinase (HK) and a response regulator (RR). In the prototypical two-component pathway, the sensor HK phosphorylates its own conserved His residue in response to a signal(s) in the environment. Subsequently, the phosphoryl group of HK is transferred onto a specific Asp residue on the RR. The activated RR can then effect changes in cellular physiology, often by regulating gene expression. Two-component pathways thus often enable cells to sense and respond to stimuli by inducing changes in transcription.

Interactions and regulation (reference wiring, genes placed by orthology)
  Key: -> activation, -| inhibition, => induced expression, =| repressed expression, --- binding, -+- dissociation, ..> indirect effect, -/- lost interaction, ... state change.
  Orthophosphate is linked to HFP51_06755 [phoR] (relation type not given)
  HFP51_06755 [phoR] -> phoB (phosphorylation)
  HFP51_10885 [glnD] -> HFP51_01510 [glnB]
  Nitrogen is linked to HFP51_04470 [ntrY] (relation type not given)
  HFP51_04470 [ntrY] -> HFP51_04465 [ntrX] (phosphorylation)
  HFP51_04075 [chvG] -> HFP51_04080 [chvI] (phosphorylation)
  the complex of HFP51_05155 [cheA] + HFP51_05150 [cheW] -> HFP51_05145 [cheY]; cheB (phosphorylation)
  HFP51_09330 [divK] -| HFP51_04255 [cckA] (indirect effect)
  HFP51_04255 [cckA] -> HFP51_05160 [chpT] (phosphorylation)
  HFP51_05160 [chpT] -| HFP51_02190 [cpdR] (phosphorylation)
  HFP51_05160 [chpT] -> HFP51_14105 [ctrA] (phosphorylation)

Genes
  HFP51_06755: ATPase [K07636; EC 2.7.13.3]
  phoB (HFP51_06780): phosphate regulon transcriptional regulatory protein PhoB [K07657]
  HFP51_01530: alkaline phosphatase family protein [K01113; EC 3.1.3.1]
  HFP51_13850: alkaline phosphatase D family protein [K01113; EC 3.1.3.1]
  HFP51_13635: phosphate ABC transporter substrate-binding protein [K02040]
  HFP51_00730: Do family serine endopeptidase [K04771; EC 3.4.21.107]
  HFP51_01635: heme A synthase [K02259; EC 1.17.99.9]
  dnaA (HFP51_05810): chromosomal replication initiator protein DnaA [K02313]
  HFP51_04075: HAMP domain-containing protein [K14980; EC 2.7.13.3]
  HFP51_04080: response regulator transcription factor [K14981]
  HFP51_06835: CoA ester lyase [K01644; EC 4.1.3.34]
  HFP51_11460: CoA ester lyase [K01644; EC 4.1.3.34]
  HFP51_12505: response regulator transcription factor [K08083]
  HFP51_10100: nitrate reductase subunit alpha [K00370; EC 1.7.5.1, 1.7.99.-]
  narH (HFP51_10105): nitrate reductase subunit beta [K00371; EC 1.7.5.1, 1.7.99.-]
  narI (HFP51_10115): respiratory nitrate reductase subunit gamma [K00374; EC 1.7.5.1, 1.7.99.-]
  narJ (HFP51_10110): nitrate reductase molybdenum cofactor assembly chaperone [K00373]
  HFP51_14205: beta-lactamase family protein [K01467; EC 3.5.2.6]
  HFP51_00370: fatty acid desaturase [K10255; EC 1.14.19.23, 1.14.19.45]
  HFP51_09705: molecular chaperone [K07346]
  HFP51_02510: Flp family type IVb pilin [K02651]
  HFP51_02515: Flp family type IVb pilin [K02651]
  HFP51_09815: Flp family type IVb pilin [K02651]
  cpaB (HFP51_06100): Flp pilus assembly protein CpaB [K02279]
  cpaB (HFP51_09810): Flp pilus assembly protein CpaB [K02279]
  HFP51_06105: type II and III secretion system protein family protein [K02280]
  HFP51_09805: type II and III secretion system protein family protein [K02280]
  HFP51_06115: pilus assembly protein CpaE [K02282]
  HFP51_09780: AAA family ATPase [K02282]
  HFP51_06585: CpaF family protein [K02283; EC 7.4.2.8]
  HFP51_09775: CpaF family protein [K02283; EC 7.4.2.8]
  HFP51_06120: type II secretion system F family protein [K12510]
  HFP51_09770: type II secretion system F family protein [K12510]
  HFP51_06125: type II secretion system F family protein [K12511]
  HFP51_09765: type II secretion system F family protein [K12511]
  HFP51_10885: [protein-PII] uridylyltransferase [K00990; EC 2.7.7.59]
  HFP51_01510: P-II family nitrogen regulator [K04751]
  glnA (HFP51_01505): type I glutamate--ammonia ligase [K01915; EC 6.3.1.2]
  HFP51_04470: HAMP domain-containing protein [K13598; EC 2.7.13.3]
  HFP51_04465: sigma-54-dependent Fis family transcriptional regulator [K13599]
  HFP51_01400: acetyl-CoA C-acyltransferase [K00626; EC 2.3.1.9]
  HFP51_02200: thiolase family protein [K00626; EC 2.3.1.9]
  HFP51_06610: acetyl-CoA C-acetyltransferase [K00626; EC 2.3.1.9]
  HFP51_07390: thiolase domain-containing protein [K00626; EC 2.3.1.9]
  HFP51_07465: acetyl-CoA C-acetyltransferase [K00626; EC 2.3.1.9]
  HFP51_10005: acetyl-CoA C-acetyltransferase [K00626; EC 2.3.1.9]
  HFP51_13505: acetyl-CoA acetyltransferase [K00626; EC 2.3.1.9]
  HFP51_13835: acetyl-CoA C-acyltransferase [K00626; EC 2.3.1.9]
  rpoN (HFP51_09425): RNA polymerase factor sigma-54 [K03092]
  HFP51_05135: protein-glutamate O-methyltransferase CheR [K00575; EC 2.1.1.80]
  HFP51_05150: chemotaxis protein CheW [K03408]
  HFP51_05155: chemotaxis protein CheA [K03407; EC 2.7.13.3]
  HFP51_05145: response regulator [K03413]
  cheB (HFP51_05140): chemotaxis-specific protein-glutamate methyltransferase CheB [K03412; EC 3.1.1.61, 3.5.1.44]
  HFP51_09330: response regulator [K11443]
  HFP51_04255: response regulator [K13587; EC 2.7.13.3]
  HFP51_05160: histidine phosphotransferase [K13588]
  HFP51_14105: response regulator transcription factor [K13584]
  HFP51_02190: response regulator [K13589]
  HFP51_05375: Crp/Fnr family transcriptional regulator [K10914]
  HFP51_07540: Crp/Fnr family transcriptional regulator [K10914]
  HFP51_00535: crotonase/enoyl-CoA hydratase family protein [K13816]
  HFP51_01005: glutaminase [K01425; EC 3.5.1.2]
  petA (HFP51_06215): ubiquinol-cytochrome c reductase iron-sulfur subunit [K00411; EC 7.1.1.8]
  HFP51_06210: cytochrome b/b6 [K00412]
  HFP51_06205: cytochrome c1 [K00413]
  HFP51_07935: c-type cytochrome [K08738]
  HFP51_08935: c-type cytochrome [K08738]
  HFP51_09895: cytochrome c family protein [K08738]
  ccoN (HFP51_00475): cytochrome-c oxidase, cbb3-type subunit I [K00404; EC 7.1.1.9]
  ccoO (HFP51_00480): cytochrome-c oxidase, cbb3-type subunit II [K00405]
  HFP51_00485: cbb3-type cytochrome c oxidase subunit 3 [K00407]
  ccoP (HFP51_00490): cytochrome-c oxidase, cbb3-type subunit III [K00406]
  HFP51_01010: cytochrome ubiquinol oxidase subunit I [K00425; EC 7.1.1.7]
  cydB (HFP51_01015): cytochrome d ubiquinol oxidase subunit II [K00426; EC 7.1.1.7]
  HFP51_03525: TolC family outer membrane protein [K12340]
  HFP51_03965: polysaccharide export protein [K01991]
  HFP51_02030: low molecular weight phosphotyrosine protein phosphatase [K25307; EC 3.1.3.48]
  wecB (HFP51_01160): UDP-N-acetylglucosamine 2-epimerase (non-hydrolyzing) [K01791; EC 5.1.3.14]
  wecC (HFP51_01155): UDP-N-acetyl-D-mannosamine dehydrogenase [K02472; EC 1.1.1.336]

Compounds on the reference map, across all species
Oxygen; Orthophosphate; L-Glutamate; D-Glucose; Manganese; Oxaloacetate; Zinc cation; Succinate; L-Aspartate; L-Glutamine; Copper; Nitrite; D-Glucose 6-phosphate; Fumarate; (S)-Malate; Citrate; Acetoacetate; CO; Potassium cation; Nitrate; Hydrogen; Nickel; Magnesium cation; Ubiquinone; Nitric oxide; L-Noradrenaline; Nitrogen; L-Adrenaline; Menaquinone; L-Fucose; Trimethylamine N-oxide; Bacitracin; Tetrathionate; (3R)-3-Hydroxydodecanoyl-[acyl-carrier protein]; 2-Demethylmenaquinone; Fe-enterobactin; Vancomycin; Lead; Polymyxin B; N-(3-(S)-Hydroxybutyryl)homoserine lactone; 3-Hydroxy-palmitic acid methyl ester; Ramoplanin A2; Colistin sulfate; Fe3+; AI-2; 3',5'-Cyclic diGMP; CAI-1; 12-Methyltetradecanoic acid; cis-11-Methyl-2-dodecenoic acid; AIP-1; CSP; AIP-2; AIP-3; AIP-4; AgrD1 peptide

Related pathways
  Oxidative phosphorylation; Peptidoglycan biosynthesis; Nitrogen metabolism; Bacterial chemotaxis; Flagellar assembly; Bacterial secretion system
